MapMan bin: Protein biosynthesis > organelle machinery > plastidial ribosome > large ribosomal subunit proteome
Species: Carica papaya
Database: MapMan bin assignment (PLAZA 5.0)
Identifier: 17.7.2.1
Parent bin: Protein biosynthesis > organelle machinery > plastidial ribosome
Child terms with annotated genes: Protein biosynthesis > organelle machinery > plastidial ribosome > large ribosomal subunit proteome > component psRPL1 (1); Protein biosynthesis > organelle machinery > plastidial ribosome > large ribosomal subunit proteome > component psRPL12 (1); Protein biosynthesis > organelle machinery > plastidial ribosome > large ribosomal subunit proteome > component psRPL13 (1); Protein biosynthesis > organelle machinery > plastidial ribosome > large ribosomal subunit proteome > component psRPL14 (1); Protein biosynthesis > organelle machinery > plastidial ribosome > large ribosomal subunit proteome > component psRPL15 (1); Protein biosynthesis > organelle machinery > plastidial ribosome > large ribosomal subunit proteome > component psRPL17 (1); Protein biosynthesis > organelle machinery > plastidial ribosome > large ribosomal subunit proteome > component psRPL19 (1); Protein biosynthesis > organelle machinery > plastidial ribosome > large ribosomal subunit proteome > component psRPL24 (1); Protein biosynthesis > organelle machinery > plastidial ribosome > large ribosomal subunit proteome > component psRPL28 (1); Protein biosynthesis > organelle machinery > plastidial ribosome > large ribosomal subunit proteome > component psRPL29 (1); Protein biosynthesis > organelle machinery > plastidial ribosome > large ribosomal subunit proteome > component psRPL31 (1); Protein biosynthesis > organelle machinery > plastidial ribosome > large ribosomal subunit proteome > component psRPL34 (1); Protein biosynthesis > organelle machinery > plastidial ribosome > large ribosomal subunit proteome > component psRPL3 (1); Protein biosynthesis > organelle machinery > plastidial ribosome > large ribosomal subunit proteome > component psRPL35 (1); Protein biosynthesis > organelle machinery > plastidial ribosome > large ribosomal subunit proteome > component psPSRP5 (2); Protein biosynthesis > organelle machinery > plastidial ribosome > large ribosomal subunit proteome > component psPSRP6 (1); Protein biosynthesis > organelle machinery > plastidial ribosome > large ribosomal subunit proteome > component psRPL5 (1); Protein biosynthesis > organelle machinery > plastidial ribosome > large ribosomal subunit proteome > component psRPL6 (1); Protein biosynthesis > organelle machinery > plastidial ribosome > large ribosomal subunit proteome > component psRPL9 (1); Protein biosynthesis > organelle machinery > plastidial ribosome > large ribosomal subunit proteome > component psRPL10 or mtRPL10 (1)

Protein biosynthesis > organelle machinery > plastidial ribosome > large ribosomal subunit proteome > component psRPL1 (1):
Cpa.g.c29343.2

Protein biosynthesis > organelle machinery > plastidial ribosome > large ribosomal subunit proteome > component psRPL12 (1):
Cpa.g.sc39.100

Protein biosynthesis > organelle machinery > plastidial ribosome > large ribosomal subunit proteome > component psRPL13 (1):
- Cpa.g.sc77.57

Protein biosynthesis > organelle machinery > plastidial ribosome > large ribosomal subunit proteome > component psRPL14 (1):
Cpa.g.sc0.195

Protein biosynthesis > organelle machinery > plastidial ribosome > large ribosomal subunit proteome > component psRPL15 (1):
- Cpa.g.sc1.34

Protein biosynthesis > organelle machinery > plastidial ribosome > large ribosomal subunit proteome > component psRPL17 (1):
Cpa.g.sc0.26

Protein biosynthesis > organelle machinery > plastidial ribosome > large ribosomal subunit proteome > component psRPL19 (1):
Cpa.g.sc89.6

Protein biosynthesis > organelle machinery > plastidial ribosome > large ribosomal subunit proteome > component psRPL24 (1):
- Cpa.g.sc97.91

Protein biosynthesis > organelle machinery > plastidial ribosome > large ribosomal subunit proteome > component psRPL28 (1):
- Cpa.g.sc44.25

Protein biosynthesis > organelle machinery > plastidial ribosome > large ribosomal subunit proteome > component psRPL29 (1):
- Cpa.g.sc615.2

Protein biosynthesis > organelle machinery > plastidial ribosome > large ribosomal subunit proteome > component psRPL31 (1):
Cpa.g.c33902

Protein biosynthesis > organelle machinery > plastidial ribosome > large ribosomal subunit proteome > component psRPL34 (1):
- Cpa.g.sc7.59

Protein biosynthesis > organelle machinery > plastidial ribosome > large ribosomal subunit proteome > component psRPL3 (1):
Cpa.g.sc73.31

Protein biosynthesis > organelle machinery > plastidial ribosome > large ribosomal subunit proteome > component psRPL35 (1):
- Cpa.g.sc199.16

Protein biosynthesis > organelle machinery > plastidial ribosome > large ribosomal subunit proteome > component psPSRP5 (2):
- Cpa.g.sc33.198
- Cpa.g.sc33.199

Protein biosynthesis > organelle machinery > plastidial ribosome > large ribosomal subunit proteome > component psPSRP6 (1):
Cpa.g.sc160.12

Protein biosynthesis > organelle machinery > plastidial ribosome > large ribosomal subunit proteome > component psRPL5 (1):
- Cpa.g.sc184.23

Protein biosynthesis > organelle machinery > plastidial ribosome > large ribosomal subunit proteome > component psRPL6 (1):
Cpa.g.sc8.216

Protein biosynthesis > organelle machinery > plastidial ribosome > large ribosomal subunit proteome > component psRPL9 (1):
Cpa.g.sc47.1

Protein biosynthesis > organelle machinery > plastidial ribosome > large ribosomal subunit proteome > component psRPL10 or mtRPL10 (1):
Cpa.g.sc1.279
